L-serine biosynthesis in Flagellimonas chongwuensis

Class: Amino-acid biosynthesis. Proteins placed by automatic annotation (unreviewed entries).

Sub-pathway: L-serine from 3-phospho-D-glycerate
Step 1 of 3: phosphoglycerate dehydrogenase (EC 1.1.1.95); 2-oxoglutarate reductase (EC 1.1.1.399). Genes: serA (GUA46_09185, A0A850NJC1)
  (2R)-3-phosphoglycerate + NAD(+) = 3-phosphooxypyruvate + NADH + H(+) [RHEA:12641]
  (R)-2-hydroxyglutarate + NAD(+) = 2-oxoglutarate + NADH + H(+) [RHEA:49612]
Step 2 of 3: phosphoserine transaminase (EC 2.6.1.52). Genes: serC (GUA46_07295, A0A850NA91)
  O-phospho-L-serine + 2-oxoglutarate = 3-phosphooxypyruvate + L-glutamate [RHEA:14329]
  4-(phosphooxy)-L-threonine + 2-oxoglutarate = (R)-3-hydroxy-2-oxo-4-phosphooxybutanoate + L-glutamate [RHEA:16573]
